Target: Il6
Organism: Mus musculus (translated from human by orthology)
Evidence: text mining, prediction, high-throughput screens or automatic expansion of pathway diagrams; not curated as such by hand
Identifier: P08505
Protein name: Interleukin-6

Text-mined or predicted regulation:
Ar (Androgen receptor) induces transcription of Il6 [ExTRI, HTRIdb, RegNetwork, TRED, DoRothEA confidence D; PMID 11049111, 11410519, 12237244, 17374439, 19074897, 19363165, 8824277, 20610535]
Hif1a (Hypoxia-inducible factor 1-alpha) induces transcription of Il6 [ExTRI, GEREDB; PMID 15913932, 17548584, 18791496, 20003295, 21258402]
Kat7 (Histone acetyltransferase KAT7) induces transcription of Il6 [ExTRI; PMID 10542243, 11923478, 24513290]
Ssrp1 (FACT complex subunit SSRP1) induces transcription of Il6 [ExTRI; PMID 15979198, 24532586, 8774705]
Stat5a (Signal transducer and activator of transcription 5A) induces transcription of Il6 [ExTRI, RegNetwork, TRED, DoRothEA confidence D; PMID 10566591, 22854263, 9240457]
Bcl3 (B-cell lymphoma 3 protein homolog) induces transcription of Il6 [ExTRI; PMID 12907458, 16732314]
Ezh2 (Histone-lysine N-methyltransferase EZH2) induces transcription of Il6 [ExTRI; PMID 16007202, 19687301]
Nr3c2 induces transcription of Il6 [GEREDB; PMID 15044365, 19939912]
Pitx2 (Pituitary homeobox 2) induces transcription of Il6 [ExTRI; PMID 11996904, 9328832]
Sp3 (Transcription factor Sp3) induces transcription of Il6 [ExTRI; PMID 15554904, 18065760]
Zgpat (Zinc finger CCCH-type with G patch domain-containing protein) induces transcription of Il6 [ExTRI; PMID 10748205, 20160059]
Apex1 (DNA repair nuclease/redox regulator APEX1) induces transcription of Il6 [ExTRI; PMID 20032196]
Atf6 (Cyclic AMP-dependent transcription factor ATF-6 alpha) induces transcription of Il6 [GEREDB; PMID 19336499]
E2f3 induces transcription of Il6 [ExTRI; PMID 15772702]
Eno1 (Alpha-enolase) induces transcription of Il6 [ExTRI; PMID 10375612]
Foxm1 induces transcription of Il6 [GEREDB; PMID 15737987]
Foxn1 (Forkhead box protein N1) induces transcription of Il6 [ExTRI; PMID 20185820]
Foxo3 (Forkhead box protein O3) represses transcription of Il6 [GEREDB; PMID 19363483]
Gli2 (Transcription activator GLI2) induces transcription of Il6 [TFactS, DoRothEA confidence D; PMID 14691458]
Hand2 (Heart- and neural crest derivatives-expressed protein 2) induces transcription of Il6 [GEREDB; PMID 19678539]
Hey1 represses transcription of Il6 [GEREDB; PMID 18976936]
Hic1 (Hypermethylated in cancer 1 protein) induces transcription of Il6 [ExTRI; PMID 24067369]
Hoxb13 (Homeobox protein Hox-B13) induces transcription of Il6 [ExTRI; PMID 23832664]
Hoxd13 (Homeobox protein Hox-D13) induces transcription of Il6 [ExTRI; PMID 19136380]
Hr induces transcription of Il6 [ExTRI; PMID 1421375]
Hsf2 (Heat shock factor protein 2) induces transcription of Il6 [ExTRI; PMID 21258402]
Irf4 (Interferon regulatory factor 4) induces transcription of Il6 [GEREDB; PMID 18535667]
Max (Protein max) induces transcription of Il6 [ExTRI; PMID 8068947]
Mef2a (Myocyte-specific enhancer factor 2A) induces transcription of Il6 [ExTRI, GEREDB; PMID 19907005]
Mnx1 induces transcription of Il6 [ExTRI; PMID 15772702]
Mycn (N-myc proto-oncogene protein) represses transcription of Il6 [GEREDB; PMID 12032857]
Ncoa1 (Nuclear receptor coactivator 1) induces transcription of Il6 [ExTRI; PMID 17495236]
Ncoa2 (Nuclear receptor coactivator 2) induces transcription of Il6 [ExTRI; PMID 21474440]
Ncoa3 induces transcription of Il6 [GEREDB; PMID 15383283]
Nkx2-1 (Homeobox protein Nkx-2.1) induces transcription of Il6 [GEREDB; PMID 11820807]
Nr2c2 (Nuclear receptor subfamily 2 group C member 2) induces transcription of Il6 [ExTRI; PMID 22069318]
Nr4a1 (Nuclear receptor subfamily 4 group A member 1) represses transcription of Il6 [GEREDB; PMID 16873729]
Nr4a2 (Nuclear receptor subfamily 4 group A member 2) represses transcription of Il6 [GEREDB; PMID 16873729]
Nr4a3 (Nuclear receptor subfamily 4 group A member 3) represses transcription of Il6 [GEREDB; PMID 16873729]
Pou3f1 (POU domain, class 3, transcription factor 1) induces transcription of Il6 [ExTRI; PMID 20687925]
Ppard (Peroxisome proliferator-activated receptor delta) represses transcription of Il6 [GEREDB; PMID 19395102]
Rora (Nuclear receptor ROR-alpha) induces transcription of Il6 [ExTRI; PMID 20686606]
Sp7 (Transcription factor Sp7) induces transcription of Il6 [ExTRI; PMID 18234967]
St18 (Suppression of tumorigenicity 18 protein) induces transcription of Il6 [ExTRI; PMID 18676404]
Tal1 (T-cell acute lymphocytic leukemia protein 1 homolog) induces transcription of Il6 [ExTRI; PMID 22895549]
Transcription factors without a cited paper, each regulates transcription of Il6: Creb3, Nfe2l1, Spib, Zeb2 [ReMap, DoRothEA confidence D]; Ctcf [ENCODE-proximal, PAZAR, DoRothEA confidence D]; Ets1, Gata2, Gata3, Mitf, Sox2, Tfap2c [PAZAR, DoRothEA confidence D]; Fosb [ARACNe-GTEx, KEGG, DoRothEA confidence D]; Nfic, Usf1 [RegNetwork, TRED, DoRothEA confidence D]; Rad21 [ENCODE-proximal]; Rara [ARACNe-GTEx, RegNetwork, TRED, DoRothEA confidence D]